MapMan bin: Lipid metabolism > lipid degradation > sphingolipid degradation > sphingosine-1-phosphate lyase
Species: Quercus lobata
Database: MapMan bin assignment (PLAZA 5.0)
Identifier: 5.7.5.4
Parent bin: Lipid metabolism > lipid degradation > sphingolipid degradation

Genes assigned to this bin (1):
- QL03p051746
